Lysine biosynthesis in Mesorhizobium ciceri biovar biserrulae WSM1271
Subsystem of EMBL GEMs Mesorhizobium ciceri biovar biserrulae WSM1271, a genome-scale metabolic model of Mesorhizobium ciceri biovar biserrulae WSM1271. It holds 3 reactions and 2 genes.
The model file names no subsystems; reactions are grouped by the subsystem or pathway that their identifiers have in BiGG, VMH, KEGG or MetaCyc, so a group may be only a fragment of its pathway.

- Acetyl-CoA + H2O + 2,3,4,5-Tetrahydrodipicolinate -> CoA + N-Acetyl-L-2-amino-6-oxopimelate in the cytosol. L-2,3,4,5-tetrahydrodipicolinate N2-acetyltransferase (EC 2.3.1.89), encoded by YP_004142342.1.
- L-Glutamate + N-Acetyl-L-2-amino-6-oxopimelate <-> 2-Oxoglutarate + N6-Acetyl-LL-2,6-diaminoheptanedioate in the cytosol. E N-acetyl-L,L-diaminopimelate aminotransferase (EC 2.6.1.-), encoded by YP_004145044.1.
- H2O + N6-Acetyl-LL-2,6-diaminoheptanedioate <-> LL-2,6-Diaminoheptanedioate + Acetate in the cytosol. N-acetyl-L,L-diaminopimelate deacetylase (EC 3.5.1.47), no gene assigned.

Genes: YP_004145044.1, YP_004142342.1